# Oxidative phosphorylation - Microbacterium foliorum
KEGG pathway mfol00190
Organism: Microbacterium foliorum (Prokaryotes > Bacteria > Actinomycetota > Microbacterium)
Derived from the reference map by orthology, which does not show that the pathway is active here.
Class: Metabolism > Energy metabolism

Reactions
* Succinate + Quinone => Fumarate + Hydroquinone. Quinone + Succinate <=> Hydroquinone + Fumarate (R02164, EC 1.3.5.1). Catalysed by succinate dehydrogenase flavoprotein subunit: DXT68_03405, DXT68_11500; succinate dehydrogenase iron-sulfur subunit: DXT68_11505; succinate dehydrogenase cytochrome b subunit: sdhC (DXT68_11490); succinate dehydrogenase membrane anchor subunit: DXT68_11495.

Other genes on the map
* DXT68_05320: NAD(P)/FAD-dependent oxidoreductase [K03885; EC 1.6.5.9]
* DXT68_10390: ubiquinol-cytochrome C reductase [K03890; EC 7.1.1.8]
* DXT68_10395: cytochrome bc complex cytochrome b subunit [K03891; EC 7.1.1.8]
* DXT68_10385: cystathionine beta-lyase [K03889; EC 7.1.1.8]
* DXT68_09570: protoheme IX farnesyltransferase [K02257; EC 2.5.1.141]
* DXT68_10410: cytochrome c oxidase subunit 4 [K27109; EC 7.1.1.9]
* DXT68_10380: heme-copper oxidase subunit III [K02276; EC 7.1.1.9]
* ctaD (DXT68_10415): cytochrome c oxidase subunit I [K02274; EC 7.1.1.9]
* coxB (DXT68_10420): cytochrome c oxidase subunit II [K02275; EC 7.1.1.9]
* DXT68_09560: heme A synthase [K02259; EC 1.17.99.9]
* DXT68_14385: cytochrome ubiquinol oxidase subunit I [K00425; EC 7.1.1.7]
* cydB (DXT68_14380): cytochrome d ubiquinol oxidase subunit II [K00426; EC 7.1.1.7]
* DXT68_06655: F0F1 ATP synthase subunit alpha [K02111; EC 7.1.2.2, 7.2.2.1]
* atpD (DXT68_06665): F0F1 ATP synthase subunit beta [K02112; EC 7.1.2.2, 7.2.2.1]
* DXT68_06660: F0F1 ATP synthase subunit gamma [K02115]
* DXT68_06650: F0F1 ATP synthase subunit delta [K02113]
* DXT68_06670: F0F1 ATP synthase subunit epsilon [K02114]
* atpB (DXT68_06635): ATP synthase F0 subunit A [K02108]
* DXT68_06645: F0F1 ATP synthase subunit B [K02109]
* atpE (DXT68_06640): ATP synthase F0 subunit C [K02110]
* DXT68_02980: inorganic diphosphatase [K01507; EC 3.6.1.1]
* DXT68_12520: RNA degradosome polyphosphate kinase [K00937; EC 2.7.4.1]

Modules complete in this genome
* Succinate dehydrogenase, prokaryotes (M00149)
* Cytochrome bc1 complex respiratory unit (M00151)
* Cytochrome c oxidase, prokaryotes (M00155)
* F-type ATPase, prokaryotes and chloroplasts (M00157)
